Flagellar assembly - Pseudemcibacter aquimaris
KEGG pathway paqi02040
Organism: Pseudemcibacter aquimaris (Prokaryotes > Bacteria > Alphaproteobacteria > Pseudemcibacter)
Projected from a reference pathway through KEGG orthologs, so not all of it need apply to this organism.
Class: Cellular Processes > Cell motility

## Genes
  KW060_05150: flagellar hook-basal body complex protein FliE [K02408]
  KW060_01590: hypothetical protein [K02412; EC 7.4.2.8]
  KW060_01600: flagellar FliJ family protein [K02413]
  KW060_04035: hypothetical protein [K02415]
  KW060_05085: flagellar basal body-associated FliL family protein [K02415]
  fliM (KW060_05090): flagellar motor switch protein FliM [K02416]
  KW060_03300: FliM/FliN family flagellar motor switch protein [K02417]
  KW060_05130: flagellar biosynthetic protein FliO [K02418]
  fliP (KW060_05125): flagellar type III secretion system pore protein FliP [K02419]
  fliQ (KW060_05155): flagellar biosynthesis protein FliQ [K02420]
  fliR (KW060_05160): flagellar type III secretion system protein FliR [K02421]
  KW060_01625: flagellar biosynthesis protein FlhA [K02400]
  flhB (KW060_05165): flagellar biosynthesis protein FlhB [K02401]
  flgB (KW060_05140): flagellar basal body rod protein FlgB [K02387]
  KW060_04150: hypothetical protein [K02388]
  flgC (KW060_05145): flagellar basal body rod protein FlgC [K02388]
  KW060_01640: flagellar hook assembly protein FlgD [K02389]
  KW060_01630: hypothetical protein [K02390]
  KW060_05080: flagellar hook basal-body protein [K02391]
  KW060_05050: flagellar basal body P-ring protein FlgI [K02394]
  KW060_05045: rod-binding protein [K02395]
  flgK (KW060_01650): flagellar hook-associated protein FlgK [K02396]
  KW060_01655: hypothetical protein [K02397]
  KW060_05025: flagellin [K02406]
  KW060_05030: flagellin [K02406]
  KW060_05035: flagellin [K02406]
  KW060_06825: flagellin [K02406]
  KW060_10920: flagellin [K02406]
  motA (KW060_03940): flagellar motor stator protein MotA [K02556]
  motB (KW060_03930): flagellar motor protein MotB [K02557]
  KW060_05115: OmpA family protein [K02557]
  KW060_09185: peptidoglycan -binding protein [K02557]
  rpoD (KW060_13605): RNA polymerase sigma factor RpoD [K03086]
  rpoN (KW060_10875): RNA polymerase factor sigma-54 [K03092]
